Tetrahydrofolate biosynthesis in Negativicoccus succinicivorans

Class: Cofactor biosynthesis. Proteins placed by automatic annotation (unreviewed entries).

Sub-pathway: 2-amino-4-hydroxy-6-hydroxymethyl-7,8-dihydropteridine diphosphate from 7,8-dihydroneopterin triphosphate
Step 3 of 4: dihydroneopterin aldolase (EC 4.1.2.25). Genes: HNR45_001051 (A0A841R5E2)
  7,8-dihydroneopterin = 6-hydroxymethyl-7,8-dihydropterin + glycolaldehyde [RHEA:10540]
Step 4 of 4: 2-amino-4-hydroxy-6-hydroxymethyldihydropteridine diphosphokinase (EC 2.7.6.3). Genes: HNR45_001052 (A0A841R4M8)
  6-hydroxymethyl-7,8-dihydropterin + ATP = (7,8-dihydropterin-6-yl)methyl diphosphate + AMP + H(+) [RHEA:11412]

Sub-pathway: 7,8-dihydrofolate from 2-amino-4-hydroxy-6-hydroxymethyl-7,8-dihydropteridine diphosphate and 4-aminobenzoate
Step 1 of 2: dihydropteroate synthase (EC 2.5.1.15). Genes: HNR45_001050 (A0A841R499)
  (7,8-dihydropterin-6-yl)methyl diphosphate + 4-aminobenzoate = 7,8-dihydropteroate + diphosphate [RHEA:19949]

Sub-pathway: 5,6,7,8-tetrahydrofolate from 7,8-dihydrofolate
Step 1 of 1: dihydrofolate reductase (EC 1.5.1.3). Genes: HNR45_000395 (A0A841R0C3)
  (6S)-5,6,7,8-tetrahydrofolate + NADP(+) = 7,8-dihydrofolate + NADPH + H(+) [RHEA:15009]
